Organism: Oppiella nova. Proteins placed by automatic annotation (unreviewed entries).

Sub-pathway: L-serine from 3-phospho-D-glycerate
Step 1 of 3: phosphoglycerate dehydrogenase (EC 1.1.1.95). Genes: ONB1V03_LOCUS10 (A0A7R9Q967)
  (2R)-3-phosphoglycerate + NAD(+) = 3-phosphooxypyruvate + NADH + H(+) [RHEA:12641]

Not placed at a step:
Other members. Genes: ONB1V03_LOCUS231 (A0A7R9L7H2), ONB1V03_LOCUS6325 (A0A7R9LW21)

Pathway: L-serine biosynthesis (amino-acid biosynthesis) in Oppiella nova.
